UDP-N-acetyl-alpha-D-glucosamine biosynthesis in Cryptosporangium arvum DSM 44712

Class: Nucleotide-sugar biosynthesis. Proteins placed by automatic annotation (unreviewed entries).

Sub-pathway: UDP-N-acetyl-alpha-D-glucosamine from N-acetyl-alpha-D-glucosamine 1-phosphate
Step 1 of 1: UDP-N-acetylglucosamine diphosphorylase (EC 2.7.7.23); glucosamine-1-phosphate N-acetyltransferase (EC 2.3.1.157). Genes: glmU (CryarDRAFT_0975, A0A010ZRS2)
  N-acetyl-alpha-D-glucosamine 1-phosphate + UTP + H(+) = UDP-N-acetyl-alpha-D-glucosamine + diphosphate [RHEA:13509]
  alpha-D-glucosamine 1-phosphate + acetyl-CoA = N-acetyl-alpha-D-glucosamine 1-phosphate + CoA + H(+) [RHEA:13725]
